Ether lipid metabolism - Edwardsiella anguillarum
KEGG pathway ete00565
Organism: Edwardsiella anguillarum (Prokaryotes > Bacteria > Enterobacteria > Edwardsiella)
Derived from the reference map by orthology, which does not show that the pathway is active here.
Class: Metabolism > Lipid metabolism

Reactions:
- O-1-Alk-1-enyl-2-acyl-sn-glycero-3-phosphoethanolamine => 1-(1-Alkenyl)-sn-glycero-3-phosphoethanolamine. O-1-Alk-1-enyl-2-acyl-sn-glycero-3-phosphoethanolamine + H2O <=> 1-(1-Alkenyl)-sn-glycero-3-phosphoethanolamine + Carboxylate (R07379, EC 3.1.1.4). Catalysed by phospholipase A1/A2: pldA (ETEE_1890).
- 1-Radyl-2-acyl-sn-glycero-3-phosphocholine => 1-Organyl-2-lyso-sn-glycero-3-phosphocholine. 1-Radyl-2-acyl-sn-glycero-3-phosphocholine + H2O <=> 1-Organyl-2-lyso-sn-glycero-3-phosphocholine + Carboxylate (R07387, EC 3.1.1.4). Catalysed by phospholipase A1/A2: pldA.
